DNA damage response > homologous recombination repair (HR) > exonuclease (EXO1)
Lupinus albus, MapMan bin assignment (PLAZA 5.0)

Identifier: 14.3.4
Parent bin: DNA damage response > homologous recombination repair (HR)

Genes assigned to this bin (2):
- Lalb_Chr12g0204831
- Lalb_Chr24g0398031
